Pentose phosphate pathway in Frisingicoccus caecimuris DSM 28559
Subsystem of AGORA2 Frisingicoccus caecimuris DSM 28559, a genome-scale metabolic model of Frisingicoccus caecimuris DSM 28559, version 2.01. It holds 15 reactions and 17 genes.

- ATP + 2-deoxy-D-ribose -> 2-deoxy-D-ribose 5-phosphate(2-) + ADP + H+ in the cytosol. Deoxyribokinase (EC 2.7.1.15), encoded by Frisingicoccus_caecimuris_DSM_28559__.RAST.CDS.1117. Rhea 30874; KEGG R02750; MetaNetX MNXR97781.
- 2-deoxy-D-ribose 5-phosphate(2-) <-> Acetaldehyde + Glyceraldehyde 3-phosphate in the cytosol. 2-Deoxy-D-ribose-5-phosphate acetaldehyde-lyase (EC 4.1.2.4), encoded by Frisingicoccus_caecimuris_DSM_28559__.RAST.CDS.2620. MetaNetX MNXR50871.
- Glyceraldehyde 3-phosphate + Sedoheptulose 7-phosphate <-> D-Erythrose 4-phosphate + D-Fructose 6-phosphate in the cytosol. Transaldolase (EC 2.2.1.2), encoded by Frisingicoccus_caecimuris_DSM_28559__.RAST.CDS.2541. KEGG R01827; MetaNetX MNXR104715.
- Sedoheptulose 1,7-bisphosphate <-> Dihydroxyacetone phosphate + D-Erythrose 4-phosphate in the cytosol. Sedoheptulose 1,7-bisphosphate D-glyceraldehyde-3-phosphate-lyase (EC 4.1.2.13), encoded by Frisingicoccus_caecimuris_DSM_28559__.RAST.CDS.830. MetaNetX MNXR2186.
- D-Erythrose 4-phosphate + D-xylulose 5-phosphate(2-) <-> D-Fructose 6-phosphate + Glyceraldehyde 3-phosphate in the cytosol. Transketolase (EC 2.2.1.1), encoded by Frisingicoccus_caecimuris_DSM_28559__.RAST.CDS.2539 or Frisingicoccus_caecimuris_DSM_28559__.RAST.CDS.2540. KEGG R01830; MetaNetX MNXR104869.
- alpha-D-Ribose 5-phosphate + D-xylulose 5-phosphate(2-) <-> Glyceraldehyde 3-phosphate + Sedoheptulose 7-phosphate in the cytosol. Transketolase (EC 2.2.1.1), encoded by Frisingicoccus_caecimuris_DSM_28559__.RAST.CDS.2539 or Frisingicoccus_caecimuris_DSM_28559__.RAST.CDS.2540. MetaNetX MNXR104868.
- ATP + Sedoheptulose 7-phosphate -> ADP + H+ + Sedoheptulose 1,7-bisphosphate in the cytosol. ATPSedoheptulose 7-phosphate 1-phosphotransferase (EC 2.7.1.11), encoded by Frisingicoccus_caecimuris_DSM_28559__.RAST.CDS.1788 or Frisingicoccus_caecimuris_DSM_28559__.RAST.CDS.781 or Frisingicoccus_caecimuris_DSM_28559__.RAST.CDS.2016. MetaNetX MNXR4174.
- 2-Deoxy-D-ribose 1-phosphate <-> 2-deoxy-D-ribose 5-phosphate(2-) in the cytosol. 2-Deoxy-D-Ribose 1-Phosphate 1, 5-Phosphomutase Ec:5.4.2.7, encoded by Frisingicoccus_caecimuris_DSM_28559__.RAST.CDS.2618. MetaNetX MNXR4396.
- 6-phospho-D-glucono-1,5-lactone + H2O -> 6-Phospho-D-gluconate + H+ in the cytosol. 6-Phosphogluconolactonase (EC 3.1.1.31), encoded by Frisingicoccus_caecimuris_DSM_28559__.RAST.CDS.2466. Rhea 12559; KEGG R02035; MetaNetX MNXR102539.
- alpha-D-Ribose 1-phosphate <-> alpha-D-Ribose 5-phosphate in the cytosol. Phosphopentomutase (EC 5.4.2.-, 5.4.2.2, 5.4.2.7), encoded by Frisingicoccus_caecimuris_DSM_28559__.RAST.CDS.2618. MetaNetX MNXR103115.
- ATP + alpha-D-Ribose 5-phosphate <-> AMP + H+ + 5-Phospho-alpha-D-ribose 1-diphosphate in the cytosol. Phosphoribosylpyrophosphate Synthetase (EC 2.7.6.1), encoded by Frisingicoccus_caecimuris_DSM_28559__.RAST.CDS.1587. MetaNetX MNXR103215.
- alpha-D-Ribose 5-phosphate <-> D-ribulose 5-phosphate(2-) in the cytosol. Ribose-5-Phosphate Isomerase (EC 5.3.1.6), encoded by Frisingicoccus_caecimuris_DSM_28559__.RAST.CDS.509. MetaNetX MNXR104084.
- D-ribulose 5-phosphate(2-) <-> D-xylulose 5-phosphate(2-) in the cytosol. Ribulose 5-Phosphate 3-Epimerase (EC 5.1.3.1), encoded by Frisingicoccus_caecimuris_DSM_28559__.RAST.CDS.512 or Frisingicoccus_caecimuris_DSM_28559__.RAST.CDS.974. KEGG R01529; MetaNetX MNXR104083.
- ATP + D-ribose -> ADP + H+ + alpha-D-Ribose 5-phosphate in the cytosol. Ribokinase (EC 2.7.1.15), encoded by Frisingicoccus_caecimuris_DSM_28559__.RAST.CDS.1117. MetaNetX MNXR103431.
- ATP + D-xylulose -> ADP + H+ + D-xylulose 5-phosphate(2-) in the cytosol. Xylulokinase (EC 2.7.1.17), encoded by Frisingicoccus_caecimuris_DSM_28559__.RAST.CDS.716 or Frisingicoccus_caecimuris_DSM_28559__.RAST.CDS.2071. KEGG R01639; MetaNetX MNXR105255.

Genes: Frisingicoccus_caecimuris_DSM_28559__.RAST.CDS.1117, Frisingicoccus_caecimuris_DSM_28559__.RAST.CDS.2620, Frisingicoccus_caecimuris_DSM_28559__.RAST.CDS.830, Frisingicoccus_caecimuris_DSM_28559__.RAST.CDS.1788, Frisingicoccus_caecimuris_DSM_28559__.RAST.CDS.781, Frisingicoccus_caecimuris_DSM_28559__.RAST.CDS.2016, Frisingicoccus_caecimuris_DSM_28559__.RAST.CDS.2466, Frisingicoccus_caecimuris_DSM_28559__.RAST.CDS.2618, Frisingicoccus_caecimuris_DSM_28559__.RAST.CDS.1587, Frisingicoccus_caecimuris_DSM_28559__.RAST.CDS.512, Frisingicoccus_caecimuris_DSM_28559__.RAST.CDS.974, Frisingicoccus_caecimuris_DSM_28559__.RAST.CDS.509, Frisingicoccus_caecimuris_DSM_28559__.RAST.CDS.2541, Frisingicoccus_caecimuris_DSM_28559__.RAST.CDS.2539, Frisingicoccus_caecimuris_DSM_28559__.RAST.CDS.2540, Frisingicoccus_caecimuris_DSM_28559__.RAST.CDS.716, Frisingicoccus_caecimuris_DSM_28559__.RAST.CDS.2071